Organism: Selaginella moellendorffii
Source: MapMan bin assignment (PLAZA 5.0)

Genes assigned to this bin (1):
- SMO244G0088

MapMan bin: Protein homeostasis > ubiquitin-proteasome system > ubiquitin-fold protein deconjugation > ubiquitin deconjugation > UBP deubiquitinase activities > deubiquitinase (UBP1-2)
Identifier: 19.2.3.1.1.1
Parent bin: Protein homeostasis > ubiquitin-proteasome system > ubiquitin-fold protein deconjugation > ubiquitin deconjugation > UBP deubiquitinase activities
